S-methyl-5'-thioadenosine degradation I

Organism: Arabidopsis halleri
Source: AhalleriCyc enzyme list, placed on PMN pathways by enzyme name (computationally predicted pathway/genome database)

Identifier: PWY-6754
Pathway class: S-methyl-5'-thioadenosine Degradation
Part of: L-methionine salvage cycle I (bacteria and plants); L-methionine salvage cycle II (plants)
Linked pathways: S-methyl-5'-thioadenosine -> spermine biosynthesis -> spermidine biosynthesis I
Evidence in the reference record: experimental
References: PMID 15557090

Summary (from the reference record of this pathway):
General Background S-methyl-5'-thioadenosine (MTA) is a side product in the biosynthesis of several important compounds. An important case is polyamine synthesis, where L-methionine is consumed through the utilization of S-adenosyl-L-methionine (SAM) in a reaction that releases MTA (see the pathway superpathway of polyamine biosynthesis II). MTA is a strong inhibitor of polyamine biosynthesis and transmethylation reactions, and its concentration needs to be tightly regulated. Another example is found in the pathogen Pseudomonas aeruginosa, where MTA is a by product in the synthesis of the autoinducer compounds PAI-1 and PAI-2 (see autoinducer AI-1 biosynthesis). To ensure that the pathways that produce MTA as a byproduct are not blocked, the organism must remove this compound. The most common way of achieving it is through the methionine salvage pathway, in which MTA is recycled through a series of reactions back to AMP and L-methionine. While the methionine salvage pathway is widely conserved, its initial steps, converting MTA to S-methyl-5-thio-α-D-ribose 1-phosphate, differ among microorganisms and plants (such as the bacteria Klebsiella pneumoniae [PMID 8694776] and Bacillus subtilis [PMID 12022921]), protozoans (such as Giardia intestinalis and Plasmodium falciparum [PMID 2854458]) and mammalian cells. The different routes employed by these organisms are described in the different pathways under S-methyl-5'-thioadenosine Degradation. About This Pathway This pathway is found mostly in bacteria and plants. In it MTA is degraded to S-methyl-5-thio-α-D-ribose 1-phosphate (MTRP) in two steps; MTA is initially cleaved to adenine and S-methyl-5-thio-D-ribose (MTR) by 5'-methylthioadenosine nucleosidase, followed by phosphorylation of MTR to MTRP by 5'-methylthioribose kinase.

Reactions in order:
1. S-methyl-5'-thioadenosine + H2O => 5-(methylsulfanyl)-D-ribose + adenine (EC 3.2.2.9, 3.2.2.16; METHYLTHIOADENOSINE-NUCLEOSIDASE-RXN)
   enzyme: 5'-methylthioadenosine nucleosidase, encoded by Ah7G11550, Ah7G16980
2. ATP + 5-(methylsulfanyl)-D-ribose => H+ + ADP + S-methyl-5-thio-α-D-ribose 1-phosphate (EC 2.7.1.100; 5-METHYLTHIORIBOSE-KINASE-RXN)
   enzyme: MTR kinase, encoded by Ah1G47990

Genes (3): Ah7G11550, Ah7G16980, Ah1G47990
